XMP biosynthesis via de novo pathway in Gallibacterium genomosp. 2

Class: Purine metabolism. Proteins placed by automatic annotation (unreviewed entries).

Sub-pathway: XMP from IMP
Step 1 of 1: IMP dehydrogenase (EC 1.1.1.205). Genes: guaB (P375_07290, A0A0A2XLV2)
  IMP + NAD(+) + H2O = XMP + NADH + H(+) [RHEA:11708]
